Cysteine degradation

Organism: Eragrostis tef
Source: Plant Reactome R-ETE-1119612; GO: L-cysteine catabolic process (GO:0019448)

Inferred computationally, by protein orthology, from the curated rice pathway; names of forms and residue numbers follow that pathway's proteins.

Parent pathway: Amino acid catabolism

Steps (the source gives no order; links and order are inferred where one step's product is used by another):

1. Formation of sulfite
Reaction: S-sulfanylglutathione + H2O + O2 => sulfite(2-) + GSH
Takes place in: mitochondrial matrix
Catalyst: Homologues of Sulfur dioxygenase, sulfur dioxygenase activity (EC 1.13.11.18)
Where:
  GSH = glutathione
  Homologues of Sulfur dioxygenase = any of Et_3A_024614, Et_3B_029001
Followed by: step 2

2. Conversion of sulfite to sulfate
Reaction: H2O + sulfite(2-) + O2 => H2O2 + SO4(2-)
Takes place in: mitochondrial matrix
Catalyst: Homologues of Sulfite oxidase, sulfite oxidase activity (EC 1.8.3.1)
Where:
  SO4(2-) = sulfate
  Homologues of Sulfite oxidase = any of Et_10A_000528, Et_10B_004028

3. Conversion of L-Cys to L-Ala
Reaction: a protein L-cysteine + L-Cys => L-Ala + a protein-S-sulfanylcysteine
Takes place in: mitochondrial matrix
Catalyst: Homologues of Cysteine desulfurase, cysteine desulfurase activity (EC 2.8.1.7)
Where:
  L-Cys = L-cysteine zwitterion
  L-Ala = L-alanine zwitterion
  Homologues of Cysteine desulfurase = any of Et_2A_014996, Et_2B_018986

4. Conversion of L-Cys to sulfide
Reaction: H2O + L-Cys => NH3 + S(2-) + PYR
Takes place in: peroxisomal matrix
Catalyst: Homologues of L-cysteine desulfhydrase 2, L-cysteine desulfhydrase activity (EC 4.4.1.1)
Where:
  S(2-) = sulfide(2-)
  PYR = pyruvate
  Homologues of L-cysteine desulfhydrase 2 = any of Et_3B_031732, Et_3A_027377

5. Conversion of L-Cys to sulfide
Reaction: H2O + L-Cys => NH3 + PYR + S(2-)
Takes place in: cytosol
Catalyst: Homologues of L-cysteine desulfhydrase 1, L-cysteine desulfhydrase activity (EC 4.4.1.1)
Where:
  Homologues of L-cysteine desulfhydrase 1 = any of Et_3A_027379, Et_3B_031733

6. Conversion of 3-mercaptopyruvate to pyruvate
Reaction: 3MPYR + HCN => HSCN + PYR
Takes place in: mitochondrial matrix
Catalyst: Homologues of thiosulfate sulfurtransferase (LOC_OS12G41500.1) [cytosol], 3-mercaptopyruvate sulfurtransferase activity (EC 2.8.1.2)
Where:
  3MPYR = 3-mercaptopyruvate
  HCN = hydrogen cyanide
  HSCN = thiocyanate
  Homologues of thiosulfate sulfurtransferase (LOC_OS12G41500.1) = any of Et_10A_001383, Et_10B_003496

Members (12): Et_10A_000528, Et_10A_001383, Et_10B_003496, Et_10B_004028, Et_2A_014996, Et_2B_018986, Et_3A_024614, Et_3A_027377, Et_3A_027379, Et_3B_029001, Et_3B_031732, Et_3B_031733